Cysteine Metabolism in Chlamydia psittaci 6BC
Subsystem of EMBL GEMs Chlamydia psittaci 6BC, a genome-scale metabolic model of Chlamydia psittaci 6BC. It holds 8 reactions and 7 genes.
The model file names no subsystems; reactions are grouped by the subsystem or pathway that their identifiers have in BiGG, VMH, KEGG or MetaCyc, so a group may be only a fragment of its pathway.

reaction | equation | compartment | EC | gene rule | PMID
AHSERL4: Cysteine synthase  Thiosulfate | O-Acetyl-L-serine + Reduced thioredoxin + Thiosulfate ⇌ Acetate + L-Cysteine + H+ + Sulfite + Oxidized thioredoxin | cytosol | 2.5.1.47, 2.5.1.49, 4.2.99.8 | - | -
SULR: Sulfite reductase  NADPH2 | 5 H+ + 3 NADPH + Sulfite → 3 H2O + Hydrogen sulfide + 3 NADP+ | cytosol | 1.8.1.2 | G5O_RS06155 | -
AMPTASECG: Alanyl aminopeptidase (cys-gly) | Cys-Gly + H2O → L-Cysteine + Glycine | cytosol | 3.4.13.18 | G5O_RS07215 or G5O_RS09670 | -
SADT2: Sulfate adenyltransferase | ATP + GTP + H2O + Sulfate → Adenosine 5'-phosphosulfate + GDP + Phosphate + Diphosphate | cytosol | 2.7.7.4 | tuf | -
ADSK: Adenylyl-sulfate kinase | Adenosine 5'-phosphosulfate + ATP → ADP + H+ + 3'-Phosphoadenylyl sulfate | cytosol | 2.7.1.25 | - | -
PAPSR: Phosphoadenylyl-sulfate reductase (thioredoxin) | 3'-Phosphoadenylyl sulfate + Reduced thioredoxin → 2 H+ + Adenosine 3',5'-bisphosphate + Sulfite + Oxidized thioredoxin | cytosol | 1.8.4.8 | trxA | -
BPNT: 3',5'-bisphosphate nucleotidase | H2O + Adenosine 3',5'-bisphosphate → AMP + Phosphate | cytosol | 3.1.3.7 | G5O_RS09365 | -
SLCYSS: O-acetyl-L-serine sulfhydrylase | O-Acetyl-L-serine + Thiosulfate → Acetate + S-Sulfo-L-cysteine | cytosol | 2.5.1.47 | sctN | -

Genes: G5O_RS07215, G5O_RS09670, G5O_RS09365, trxA, tuf, sctN, G5O_RS06155